Pathway: Fatty acid elongation - Caprimulgus europaeus (Eurasian nightjar)
KEGG pathway ceur00062
Organism: Caprimulgus europaeus (Eurasian nightjar)
Projected from a reference pathway through KEGG orthologs, so not all of it need apply to this organism.
Only part of this genome's gene assignments is listed here.
Class: Metabolism > Lipid metabolism

[Fatty acid elongation in mitochondria (module M00085, complete in this genome)]
1. Acyl-CoA + Acetyl-CoA => 3-Oxoacyl-CoA. Acyl-CoA + Acetyl-CoA <=> CoA + 3-Oxoacyl-CoA (R00391, EC 2.3.1.16). Catalysed by acetyl-CoA acyltransferase 2: ACAA2 (306731303).
2. 3-Oxoacyl-CoA <=> (3S)-3-Hydroxyacyl-CoA. (3S)-3-Hydroxyacyl-CoA + NAD+ <=> 3-Oxoacyl-CoA + NADH + H+ (R01778, EC 1.1.1.211). Catalysed by enoyl-CoA hydratase / long-chain 3-hydroxyacyl-CoA dehydrogenase: HADHA (306728102).
3. (3S)-3-Hydroxyacyl-CoA <=> trans-2,3-Dehydroacyl-CoA. (3S)-3-Hydroxyacyl-CoA <=> trans-2,3-Dehydroacyl-CoA + H2O (R02685, EC 4.2.1.17). Catalysed by enoyl-CoA hydratase: ECHS1 (306719906); enoyl-CoA hydratase / long-chain 3-hydroxyacyl-CoA dehydrogenase: HADHA.
4. trans-2,3-Dehydroacyl-CoA => Acyl-CoA. Acyl-CoA + NADP+ <=> trans-2,3-Dehydroacyl-CoA + NADPH + H+ (R07162, EC 1.3.1.38). Catalysed by mitochondrial enoyl-[acyl-carrier protein] reductase / trans-2-enoyl-CoA reductase: MECR (306728439).
5. From the substrate of step 1: Butanoyl-CoA + Acetyl-CoA => 3-Oxohexanoyl-CoA. Acetyl-CoA + Butanoyl-CoA <=> CoA + 3-Oxohexanoyl-CoA (R01177, EC 2.3.1.16). Catalysed by acetyl-CoA acyltransferase 2: ACAA2.
6. 3-Oxohexanoyl-CoA <=> (S)-Hydroxyhexanoyl-CoA. (S)-Hydroxyhexanoyl-CoA + NAD+ <=> 3-Oxohexanoyl-CoA + NADH + H+ (R04748, EC 1.1.1.211). Catalysed by enoyl-CoA hydratase / long-chain 3-hydroxyacyl-CoA dehydrogenase: HADHA.
7. (S)-Hydroxyhexanoyl-CoA <=> trans-Hex-2-enoyl-CoA. (S)-Hydroxyhexanoyl-CoA <=> trans-Hex-2-enoyl-CoA + H2O (R04749, EC 4.2.1.17). Catalysed by enoyl-CoA hydratase: ECHS1; enoyl-CoA hydratase / long-chain 3-hydroxyacyl-CoA dehydrogenase: HADHA.
8. trans-Hex-2-enoyl-CoA => Hexanoyl-CoA. trans-Hex-2-enoyl-CoA + NADPH + H+ <=> Hexanoyl-CoA + NADP+ (R06985, EC 1.3.1.38). Catalysed by mitochondrial enoyl-[acyl-carrier protein] reductase / trans-2-enoyl-CoA reductase: MECR.
9. Hexanoyl-CoA + Acetyl-CoA => 3-Oxooctanoyl-CoA. Hexanoyl-CoA + Acetyl-CoA <=> CoA + 3-Oxooctanoyl-CoA (R04747, EC 2.3.1.16). Catalysed by acetyl-CoA acyltransferase 2: ACAA2.
10. 3-Oxooctanoyl-CoA <=> (S)-3-Hydroxyoctanoyl-CoA. (S)-3-Hydroxyoctanoyl-CoA + NAD+ <=> 3-Oxooctanoyl-CoA + NADH + H+ (R04745, EC 1.1.1.211). Catalysed by enoyl-CoA hydratase / long-chain 3-hydroxyacyl-CoA dehydrogenase: HADHA.
11. (S)-3-Hydroxyoctanoyl-CoA <=> trans-Oct-2-enoyl-CoA. (S)-3-Hydroxyoctanoyl-CoA <=> trans-Oct-2-enoyl-CoA + H2O (R04746, EC 4.2.1.17). Catalysed by enoyl-CoA hydratase: ECHS1; enoyl-CoA hydratase / long-chain 3-hydroxyacyl-CoA dehydrogenase: HADHA.
12. trans-Oct-2-enoyl-CoA => Octanoyl-CoA. Octanoyl-CoA + NADP+ <=> trans-Oct-2-enoyl-CoA + NADPH + H+ (R03776, EC 1.3.1.38). Catalysed by mitochondrial enoyl-[acyl-carrier protein] reductase / trans-2-enoyl-CoA reductase: MECR.
13. Octanoyl-CoA + Acetyl-CoA => 3-Oxodecanoyl-CoA. Octanoyl-CoA + Acetyl-CoA <=> CoA + 3-Oxodecanoyl-CoA (R03778, EC 2.3.1.16). Catalysed by acetyl-CoA acyltransferase 2: ACAA2.
14. 3-Oxodecanoyl-CoA <=> (S)-Hydroxydecanoyl-CoA. (S)-Hydroxydecanoyl-CoA + NAD+ <=> 3-Oxodecanoyl-CoA + NADH + H+ (R04743, EC 1.1.1.211). Catalysed by enoyl-CoA hydratase / long-chain 3-hydroxyacyl-CoA dehydrogenase: HADHA.
15. (S)-Hydroxydecanoyl-CoA <=> trans-Dec-2-enoyl-CoA. (S)-Hydroxydecanoyl-CoA <=> trans-Dec-2-enoyl-CoA + H2O (R04744, EC 4.2.1.17). Catalysed by enoyl-CoA hydratase: ECHS1; enoyl-CoA hydratase / long-chain 3-hydroxyacyl-CoA dehydrogenase: HADHA.
16. trans-Dec-2-enoyl-CoA => Decanoyl-CoA. Decanoyl-CoA + NADP+ <=> trans-Dec-2-enoyl-CoA + NADPH + H+ (R04753, EC 1.3.1.38). Catalysed by mitochondrial enoyl-[acyl-carrier protein] reductase / trans-2-enoyl-CoA reductase: MECR.
17. Decanoyl-CoA + Acetyl-CoA => 3-Oxododecanoyl-CoA. Decanoyl-CoA + Acetyl-CoA <=> CoA + 3-Oxododecanoyl-CoA (R04742, EC 2.3.1.16). Catalysed by acetyl-CoA acyltransferase 2: ACAA2.
18. 3-Oxododecanoyl-CoA <=> (S)-3-Hydroxydodecanoyl-CoA. (S)-3-Hydroxydodecanoyl-CoA + NAD+ <=> 3-Oxododecanoyl-CoA + NADH + H+ (R04741, EC 1.1.1.211). Catalysed by enoyl-CoA hydratase / long-chain 3-hydroxyacyl-CoA dehydrogenase: HADHA.
19. (S)-3-Hydroxydodecanoyl-CoA <=> 2-trans-Dodecenoyl-CoA. (S)-3-Hydroxydodecanoyl-CoA <=> 2-trans-Dodecenoyl-CoA + H2O (R04170, EC 4.2.1.17). Catalysed by enoyl-CoA hydratase: ECHS1; enoyl-CoA hydratase / long-chain 3-hydroxyacyl-CoA dehydrogenase: HADHA.
20. 2-trans-Dodecenoyl-CoA => Lauroyl-CoA. Lauroyl-CoA + NADP+ <=> 2-trans-Dodecenoyl-CoA + NADPH + H+ (R03856, EC 1.3.1.38). Catalysed by mitochondrial enoyl-[acyl-carrier protein] reductase / trans-2-enoyl-CoA reductase: MECR.
21. Lauroyl-CoA + Acetyl-CoA => 3-Oxotetradecanoyl-CoA. Lauroyl-CoA + Acetyl-CoA <=> CoA + 3-Oxotetradecanoyl-CoA (R03858, EC 2.3.1.16). Catalysed by acetyl-CoA acyltransferase 2: ACAA2.
22. 3-Oxotetradecanoyl-CoA <=> (S)-3-Hydroxytetradecanoyl-CoA. (S)-3-Hydroxytetradecanoyl-CoA + NAD+ <=> 3-Oxotetradecanoyl-CoA + NADH (R04739, EC 1.1.1.211). Catalysed by enoyl-CoA hydratase / long-chain 3-hydroxyacyl-CoA dehydrogenase: HADHA.
23. (S)-3-Hydroxytetradecanoyl-CoA <=> trans-Tetradec-2-enoyl-CoA. (S)-3-Hydroxytetradecanoyl-CoA <=> trans-Tetradec-2-enoyl-CoA + H2O (R04740, EC 4.2.1.17). Catalysed by enoyl-CoA hydratase: ECHS1; enoyl-CoA hydratase / long-chain 3-hydroxyacyl-CoA dehydrogenase: HADHA.
24. trans-Tetradec-2-enoyl-CoA => Tetradecanoyl-CoA. Tetradecanoyl-CoA + NADP+ <=> trans-Tetradec-2-enoyl-CoA + NADPH + H+ (R03989, EC 1.3.1.38). Catalysed by mitochondrial enoyl-[acyl-carrier protein] reductase / trans-2-enoyl-CoA reductase: MECR.
25. Tetradecanoyl-CoA + Acetyl-CoA => 3-Oxopalmitoyl-CoA. Tetradecanoyl-CoA + Acetyl-CoA <=> CoA + 3-Oxopalmitoyl-CoA (R03991, EC 2.3.1.16). Catalysed by acetyl-CoA acyltransferase 2: ACAA2.
26. 3-Oxopalmitoyl-CoA <=> (S)-3-Hydroxyhexadecanoyl-CoA. (S)-3-Hydroxyhexadecanoyl-CoA + NAD+ <=> 3-Oxopalmitoyl-CoA + NADH + H+ (R04737, EC 1.1.1.211). Catalysed by enoyl-CoA hydratase / long-chain 3-hydroxyacyl-CoA dehydrogenase: HADHA.
27. (S)-3-Hydroxyhexadecanoyl-CoA <=> trans-Hexadec-2-enoyl-CoA. (S)-3-Hydroxyhexadecanoyl-CoA <=> trans-Hexadec-2-enoyl-CoA + H2O (R04738, EC 4.2.1.17). Catalysed by enoyl-CoA hydratase: ECHS1; enoyl-CoA hydratase / long-chain 3-hydroxyacyl-CoA dehydrogenase: HADHA.
28. trans-Hexadec-2-enoyl-CoA => Palmitoyl-CoA. Palmitoyl-CoA + NADP+ <=> trans-Hexadec-2-enoyl-CoA + NADPH + H+ (R01278, EC 1.3.1.38). Catalysed by mitochondrial enoyl-[acyl-carrier protein] reductase / trans-2-enoyl-CoA reductase: MECR.

[Further reactions]
Palmitoyl-CoA => Hexadecanoic acid. Palmitoyl-CoA + H2O <=> CoA + Hexadecanoic acid (R01274, EC 3.1.2.2, 3.1.2.22). Catalysed by palmitoyl-protein thioesterase: PPT1 (306728478); acyl-coenzyme A thioesterase 7: ACOT7 (306728088).
Malonyl-CoA + Very-long-chain acyl-CoA => Very-long-chain 3-oxoacyl-CoA. Very-long-chain acyl-CoA + Malonyl-CoA <=> Very-long-chain 3-oxoacyl-CoA + CO2 + CoA (R10825, EC 2.3.1.199). Catalysed by elongation of very long chain fatty acids protein 5: ELOVL5 (306730189); elongation of very long chain fatty acids protein 4: ELOVL4 (306716333).
Very-long-chain 3-oxoacyl-CoA => Very-long-chain (3R)-3-hydroxyacyl-CoA. Very-long-chain (3R)-3-hydroxyacyl-CoA + NADP+ <=> Very-long-chain 3-oxoacyl-CoA + NADPH + H+ (R10826, EC 1.1.1.330). Catalysed by 17beta-estradiol 17-dehydrogenase / very-long-chain 3-oxoacyl-CoA reductase: HSD17B12 (306722594).
Very-long-chain trans-2,3-dehydroacyl-CoA => Long-chain acyl-CoA. Very-long-chain acyl-CoA + NADP+ <=> Very-long-chain trans-2,3-dehydroacyl-CoA + NADPH + H+ (R10828, EC 1.3.1.93). Catalysed by very-long-chain enoyl-CoA reductase: LOC306723291 (306723291), TECR (306730842).
Long-chain acyl-CoA => Long-chain fatty acid. Long-chain acyl-CoA + H2O <=> Long-chain fatty acid + CoA (R09450, EC 3.1.2.2). Catalysed by acyl-coenzyme A thioesterase 7: ACOT7.

[Modules complete in this genome]
Fatty acid elongation in mitochondria (M00085)
